DTTP biosynthesis in Salinibacillus kushneri

Class: Pyrimidine metabolism. Proteins placed by automatic annotation (unreviewed entries).

Member: thymidylate synthase (EC 2.1.1.45). Genes: thyA (SAMN05421676_10429, A0A1I0DK61)
  dUMP + (6R)-5,10-methylene-5,6,7,8-tetrahydrofolate = 7,8-dihydrofolate + dTMP [RHEA:12104]
